Phosphatidylglycerol biosynthesis in Thalassotalea agarivorans

Class: Phospholipid metabolism. Proteins placed by automatic annotation (unreviewed entries).

Sub-pathway: phosphatidylglycerol from CDP-diacylglycerol
Step 2 of 2: phosphatidylglycerophosphatase (EC 3.1.3.27). Genes: SAMN05660429_00228 (A0A1H9YHV0)
  a 1,2-diacyl-sn-glycero-3-phospho-(1'-sn-glycero-3'-phosphate) + H2O = a 1,2-diacyl-sn-glycero-3-phospho-(1'-sn-glycerol) + phosphate [RHEA:33751]
